Organism: alpha proteobacterium IMCC14465. Proteins placed by automatic annotation (unreviewed entries).

Member: 3-hydroxyisobutyrate dehydrogenase (EC 1.1.1.31). Genes: IMCC14465_14320 (J9DIB3)
  3-hydroxy-2-methylpropanoate + NAD(+) = 2-methyl-3-oxopropanoate + NADH + H(+) [RHEA:17681]

Pathway: L-valine degradation (amino-acid degradation) in alpha proteobacterium IMCC14465.
